Pectin degradation in Diaporthe helianthi

Class: Glycan metabolism. Proteins placed by automatic annotation (unreviewed entries).

Sub-pathway: 2-dehydro-3-deoxy-D-gluconate from pectin
Step 1 of 5: pectinesterase (EC 3.1.1.11). Genes: DHEL01_v212586 (A0A2P5HFI1), DHEL01_v206408 (A0A2P5HY67)
  [(1->4)-alpha-D-galacturonosyl methyl ester](n) + n H2O = [(1->4)-alpha-D-galacturonosyl](n) + n methanol + n H(+) [RHEA:22380]

Not placed at a step:
Other members. Genes: DHEL01_v207034 (A0A2P5HWF2)
